Organism: Ifrita kowaldi. Proteins placed by automatic annotation (unreviewed entries).

Sub-pathway: acetoacetate and fumarate from L-phenylalanine
Step 1 of 6: phenylalanine 4-monooxygenase (EC 1.14.16.1). Genes: Pah (IFRKOW_R10416, A0A7K6P9K9)
  (6R)-L-erythro-5,6,7,8-tetrahydrobiopterin + L-phenylalanine + O2 = (4aS,6R)-4a-hydroxy-L-erythro-5,6,7,8-tetrahydrobiopterin + L-tyrosine [RHEA:20273]
Step 2 of 6: tyrosine transaminase (EC 2.6.1.5); aromatic-amino-acid transaminase (EC 2.6.1.57). Genes: Tat (IFRKOW_R03393, A0A7K6PVF7)
  L-tyrosine + 2-oxoglutarate = 3-(4-hydroxyphenyl)pyruvate + L-glutamate [RHEA:15093]
Step 4 of 6: homogentisate 1,2-dioxygenase (EC 1.13.11.5). Genes: Hgd (IFRKOW_R07009, A0A7K6PP27)
  homogentisate + O2 = 4-maleylacetoacetate + H(+) [RHEA:15449]
Step 5 of 6: maleylacetoacetate isomerase (EC 5.2.1.2); glutathione transferase (EC 2.5.1.18). Genes: Gstz1 (IFRKOW_R09527, A0A7K6PW05)
  4-maleylacetoacetate = 4-fumarylacetoacetate [RHEA:14817]
  RX + glutathione = an S-substituted glutathione + a halide anion + H(+) [RHEA:16437]
Step 6 of 6: fumarylacetoacetase (EC 3.7.1.2). Genes: Fah (IFRKOW_R07593, A0A7K6PUM1)
  4-fumarylacetoacetate + H2O = acetoacetate + fumarate + H(+) [RHEA:10244]

Pathway: L-phenylalanine degradation (amino-acid degradation) in Ifrita kowaldi.
